Creatine biosynthesis in Pipistrellus kuhlii

Class: Amine and polyamine biosynthesis. Proteins placed by automatic annotation (unreviewed entries).

Sub-pathway: creatine from L-arginine and glycine
Step 1 of 2: glycine amidinotransferase (EC 2.1.4.1). Genes: mPipKuh1_005435 (A0A7J8B121)
  L-arginine + glycine = guanidinoacetate + L-ornithine [RHEA:13201]
  4-aminobutanoate + L-arginine = 4-guanidinobutanoate + L-ornithine [RHEA:75939]
  taurine + L-arginine = taurocyamine + L-ornithine [RHEA:75947]
  beta-alanine + L-arginine = 3-guanidinopropanoate + L-ornithine [RHEA:75943]
Step 1 of 2: glycine amidinotransferase (EC 2.1.4.1). Genes: mPipKuh1_005435 (A0A7J8B0J5)
  L-arginine + glycine = guanidinoacetate + L-ornithine [RHEA:13201]
  beta-alanine + L-arginine = 3-guanidinopropanoate + L-ornithine [RHEA:75943]
  4-aminobutanoate + L-arginine = 4-guanidinobutanoate + L-ornithine [RHEA:75939]
  taurine + L-arginine = taurocyamine + L-ornithine [RHEA:75947]
Step 1 of 2: glycine amidinotransferase (EC 2.1.4.1). Genes: mPipKuh1_005435 (A0A7J8B035)
  L-arginine + glycine = guanidinoacetate + L-ornithine [RHEA:13201]
  beta-alanine + L-arginine = 3-guanidinopropanoate + L-ornithine [RHEA:75943]
  taurine + L-arginine = taurocyamine + L-ornithine [RHEA:75947]
  4-aminobutanoate + L-arginine = 4-guanidinobutanoate + L-ornithine [RHEA:75939]
Step 2 of 2: guanidinoacetate N-methyltransferase (EC 2.1.1.2). Genes: mPipKuh1_005392 (A0A7J7XA50)
  guanidinoacetate + S-adenosyl-L-methionine = creatine + S-adenosyl-L-homocysteine + H(+) [RHEA:10656]

Not placed at a step:
Other members. Genes: mPipKuh1_005392 (A0A7J7XBA8)
